A KEGG organism pathway
Organism: Streptococcus ruminicola (Prokaryotes > Bacteria > Bacilli > Streptococcus)
Projected from a reference pathway through KEGG orthologs, so not all of it need apply to this organism.

[Genes]
nth (GPZ88_07825): endonuclease III [K10773; EC 3.2.2.-, 4.2.99.18]
GPZ88_08260: uracil-DNA glycosylase [K03648; EC 3.2.2.27]
mutY (GPZ88_02930): A/G-specific adenine glycosylase [K03575; EC 3.2.2.31]
mutM (GPZ88_01910): DNA-formamidopyrimidine glycosylase [K10563; EC 3.2.2.23, 4.2.99.18]
GPZ88_03935: DNA-3-methyladenine glycosylase I [K01246; EC 3.2.2.20]
xth (GPZ88_02080): exodeoxyribonuclease III [K01142; EC 3.1.11.2]
polA (GPZ88_03705): DNA polymerase I [K02335; EC 2.7.7.7]
recJ (GPZ88_07800): single-stranded-DNA-specific exonuclease RecJ [K07462; EC 3.1.-.-]
ligA (GPZ88_07660): NAD-dependent DNA ligase LigA [K01972; EC 6.5.1.2]

The pathway described above: Base excision repair - Streptococcus ruminicola
KEGG pathway srum03410
Class: Genetic Information Processing > Replication and repair
